One subsystem of EMBL GEMs Thalassobius gelatinovorus CECT 4357, a genome-scale metabolic model of Thalassobius gelatinovorus CECT 4357: 121 reactions and 96 genes.
The model file names no subsystems; reactions are grouped by the subsystem or pathway that their identifiers have in BiGG, VMH, KEGG or MetaCyc, so a group may be only a fragment of its pathway.

1. 4-aminobenzoate synthase, EC 4.1.3.38
   4-amino-4-deoxychorismate => 4-Aminobenzoate + H+ + Pyruvate  (cytosol)
   Genes: WP_058261233.1

2. Dihydropteroate synthase, EC 2.5.1.15
   4-Aminobenzoate + 6-hydroxymethyl-dihydropterin pyrophosphate => Dihydropteroate + Diphosphate  (cytosol)
   Genes: WP_058262707.1

3. Dihydrofolate synthase, EC 6.3.2.17
   ATP + Dihydropteroate + L-Glutamate => ADP + 7,8-Dihydrofolate + H+ + Phosphate  (cytosol)
   Genes: WP_058262510.1 or WP_058262707.1

4. Dihydrofolate reductase, EC 1.5.1.3
   7,8-Dihydrofolate + H+ + NADPH <=> NADP+ + 5,6,7,8-Tetrahydrofolate  (cytosol)

5. 1-deoxy-D-xylulose 5-phosphate synthase, EC 2.2.1.7
   Glyceraldehyde 3-phosphate + H+ + Pyruvate => CO2 + 1-deoxy-D-xylulose 5-phosphate  (cytosol)
   Genes: WP_058261490.1

6. 1-deoxy-D-xylulose reductoisomerase, EC 1.1.1.267
   1-deoxy-D-xylulose 5-phosphate + H+ + NADPH => 2-C-methyl-D-erythritol 4-phosphate + NADP+  (cytosol)
   Genes: WP_058264353.1

7. 2-C-methyl-D-erythritol 4-phosphate cytidylyltransferase, EC 2.7.7.60
   2-C-methyl-D-erythritol 4-phosphate + CTP + H+ => 4-(cytidine 5'-diphospho)-2-C-methyl-D-erythritol + Diphosphate  (cytosol)

8. 4-(cytidine 5'-diphospho)-2-C-methyl-D-erythritol kinase, EC 2.7.1.148
   4-(cytidine 5'-diphospho)-2-C-methyl-D-erythritol + ATP => 2-phospho-4-(cytidine 5'-diphospho)-2-C-methyl-D-erythritol + ADP + H+  (cytosol)
   Genes: WP_058263606.1

9. 2-C-methyl-D-erythritol 2,4-cyclodiphosphate synthase, EC 4.6.1.12
   2-phospho-4-(cytidine 5'-diphospho)-2-C-methyl-D-erythritol => 2-C-methyl-D-erythritol 2,4-cyclodiphosphate + CMP  (cytosol)
   Genes: WP_058260983.1

10. 2C-methyl-D-erythritol 2,4 cyclodiphosphate dehydratase
   2-C-methyl-D-erythritol 2,4-cyclodiphosphate + NADH => 1-hydroxy-2-methyl-2-(E)-butenyl 4-diphosphate + H2O + NAD+  (cytosol)
   Genes: WP_058263284.1

11. 1-hydroxy-2-methyl-2-(E)-butenyl 4-diphosphate reductase (dmpp), EC 1.17.1.2
   H+ + 1-hydroxy-2-methyl-2-(E)-butenyl 4-diphosphate + NADH => Dimethylallyl diphosphate + H2O + NAD+  (cytosol)
   Genes: WP_058263083.1 or WP_058264200.1

12. Dimethylallyltranstransferase, EC 2.5.1.1
   Dimethylallyl diphosphate + Isopentenyl diphosphate => Geranyl diphosphate + Diphosphate  (cytosol)
   Genes: WP_058263933.1 or WP_082644060.1

13. Geranyltranstransferase, EC 2.5.1.10
   Geranyl diphosphate + Isopentenyl diphosphate => Farnesyl diphosphate + Diphosphate  (cytosol)
   Genes: WP_058263933.1 or WP_082644060.1

14. Heme O synthase, EC 2.5.1.-
   Farnesyl diphosphate + H2O + Protoheme => Heme O + Diphosphate  (cytosol)
   Genes: WP_058261900.1

15. Octaprenyl pyrophosphate synthase, EC 2.5.1.90
   Farnesyl diphosphate + 5 Isopentenyl diphosphate => All-trans-Octaprenyl diphosphate + 5 Diphosphate  (cytosol)
   Genes: WP_058263933.1

16. 1,4-dihydroxy-2-naphthoate octaprenyltransferase
   1,4-Dihydroxy-2-naphthoate + All-trans-Octaprenyl diphosphate => 2-Demethylmenaquinone 8 + CO2 + H+ + Diphosphate  (cytosol)

17. S-adenosylmethione:2-demethylmenaquinone methyltransferase
   2-Demethylmenaquinone 8 + S-Adenosyl-L-methionine => S-Adenosyl-L-homocysteine + H+ + Menaquinone 8  (cytosol)
   Genes: WP_058262238.1

18. L-aspartate oxidase
   L-Aspartate + Menaquinone 8 => H+ + Iminoaspartate + Menaquinol 8  (cytosol)
   Genes: WP_058264275.1

19. Quinolinate synthase, EC 2.5.1.72
   Dihydroxyacetone phosphate + Iminoaspartate => 2 H2O + Phosphate + Quinolinate  (cytosol)
   Genes: WP_058264276.1

20. Nicotinate-nucleotide diphosphorylase (carboxylating), EC 2.4.2.19
   2 H+ + 5-Phospho-alpha-D-ribose 1-diphosphate + Quinolinate => CO2 + Nicotinate D-ribonucleotide + Diphosphate  (cytosol)
   Genes: WP_058264274.1

21. Hydroxybenzoate octaprenyltransferase, EC 2.5.1.39
   4-Hydroxybenzoate + All-trans-Octaprenyl diphosphate => 3-Octaprenyl-4-hydroxybenzoate + Diphosphate  (cytosol)
   Genes: WP_058263564.1

22. Octaprenyl-hydroxybenzoate decarboxylase, EC 4.1.1.98
   3-Octaprenyl-4-hydroxybenzoate + H+ => 2-Octaprenylphenol + CO2  (cytosol)

23. 2-Octaprenylphenol hydroxylase
   2-Octaprenylphenol + 0.5 O2 => 2-Octaprenyl-6-hydroxyphenol  (cytosol)
   Genes: WP_058262237.1

24. Undecaprenyl diphosphate synthase, EC 2.5.1, 2.5.1.31, 2.5.1.
   Farnesyl diphosphate + 8 Isopentenyl diphosphate => 8 Diphosphate + Undecaprenyl diphosphate  (cytosol)
   Genes: WP_058264351.1

25. 1-hydroxy-2-methyl-2-(E)-butenyl 4-diphosphate reductase (ipdp), EC 1.17.1.2
   H+ + 1-hydroxy-2-methyl-2-(E)-butenyl 4-diphosphate + NADH => H2O + Isopentenyl diphosphate + NAD+  (cytosol)
   Genes: WP_058263083.1 or WP_058264200.1

26. Pyridoxine 5'-phosphate synthase
   1-deoxy-D-xylulose 5-phosphate + NAD+ + O-Phospho-4-hydroxy-L-threonine => CO2 + H+ + 2 H2O + NADH + Pyridoxine 5'-phosphate + Phosphate  (cytosol)
   Genes: WP_058261081.1 and WP_058263089.1

27. Pyridoxine 5'-phosphate oxidase, EC 1.4.3.5
   O2 + Pyridoxine 5'-phosphate => Hydrogen peroxide + Pyridoxal 5'-phosphate  (cytosol)
   Genes: WP_058261038.1

28. D-alanine transaminase
   D-Alanine + Pyridoxal 5'-phosphate => Pyridoxamine 5'-phosphate + Pyruvate  (cytosol)
   Genes: WP_074647000.1

29. Pyridoxamine 5'-phosphate oxidase, EC 1.4.3.5
   H2O + O2 + Pyridoxamine 5'-phosphate => Hydrogen peroxide + Ammonium + Pyridoxal 5'-phosphate  (cytosol)
   Genes: WP_058261038.1

30. Alanine transaminase
   L-Alanine + Pyridoxal 5'-phosphate => Pyridoxamine 5'-phosphate + Pyruvate  (cytosol)
   Genes: WP_074647000.1

31. S-adenosylmethione:2-demthylmenaquinole methyltransferase (menaquinone 8), EC 2.1.1.163
   2-Demethylmenaquinol 8 + S-Adenosyl-L-methionine => S-Adenosyl-L-homocysteine + H+ + Menaquinol 8  (cytosol)
   Genes: WP_058262238.1

32. L-aspartate oxidase
   L-Aspartate + Ubiquinone-8 => H+ + Iminoaspartate + Ubiquinol-8  (cytosol)
   Genes: WP_058264275.1

33. L-aspartate oxidase, EC 1.5.99
   L-Aspartate + Fumarate => H+ + Iminoaspartate + Succinate  (cytosol)
   Genes: WP_058264275.1

34. L-aspartate oxidase, EC 1.4.3.16
   L-Aspartate + O2 => H+ + Hydrogen peroxide + Iminoaspartate  (cytosol)
   Genes: WP_058264275.1

35. Biotin synthase, EC 2.8.1.6
   Dethiobiotin + 2 Sulfur <=> Biotin + Hydrogen sulfide  (cytosol)

36. Cyclic pyranopterin monophosphate synthase, EC 4.1.99.18
   GTP + H2O => Cyclic pyranopterin monophosphate + Diphosphate  (cytosol)
   Genes: WP_058261025.1 and WP_058263445.1

37. Molybdopterin synthase
   Cyclic pyranopterin monophosphate + Cu2+ + 2 MoaD Protein with thiocarboxylate => 5 H+ + 2 MoaD Protein with carboxylate + Molybdopterin  (cytosol)
   Genes: WP_058262974.1 and WP_058262975.1

38. Molybdopterin synthase sulfurylase
   ATP + H+ + MoaD Protein with carboxylate => MoaD Protein with bound AMP + Diphosphate  (cytosol)

39. MoaD sulfuration (nadh, assumed)
   IscS with bound sulfur + MoaD Protein with bound AMP + NADH => AMP + IscS sulfur acceptor protein + MoaD Protein with thiocarboxylate + NAD+  (cytosol)

40. ISC Cysteine desulfuration
   L-Cysteine + IscS sulfur acceptor protein => L-Alanine + IscS with bound sulfur  (cytosol)
   Genes: WP_058261094.1

41. Molybdopterin adenylyltransferase, EC 2.7.7.75
   ATP + H+ + Molybdopterin => Adenylated molybdopterin + Diphosphate  (cytosol)
   Genes: WP_058263575.1

42. Bis-molybdenum cofactor synthase
   Molybdenum cofactor + Adenylated molybdopterin => AMP + Bis-molybdenum cofactor + Cu2+  (cytosol)
   Genes: WP_058261024.1

43. Bis-molybdopterin guanine dinucleotide synthase (single GDP)
   Bis-molybdenum cofactor + GTP + H+ => Bis-molybdopterin mono-guanine dinucleotide + Diphosphate  (cytosol)
   Genes: WP_058263766.1

44. Bis-molybdopterin guanine dinucleotide synthase
   Bis-molybdopterin mono-guanine dinucleotide + GTP + H+ => Bis-molybdopterin guanine dinucleotide + Diphosphate  (cytosol)
   Genes: WP_058263766.1

45. Molybdenum cofactor synthase
   2 H+ + Molybdate + Adenylated molybdopterin => AMP + Cu2+ + H2O + Molybdenum cofactor  (cytosol)
   Genes: WP_058261024.1

46. 3,4-Dihydroxy-2-butanone-4-phosphate synthase, EC 4.1.99.12
   D-Ribulose 5-phosphate => 3,4-dihydroxy-2-butanone 4-phosphate + Formate + H+  (cytosol)
   Genes: WP_058261454.1 or WP_058262646.1

47. Riboflavin synthase, EC 2.5.1.78
   4-(1-D-Ribitylamino)-5-aminouracil + 3,4-dihydroxy-2-butanone 4-phosphate => 6,7-Dimethyl-8-(1-D-ribityl)lumazine + 2 H2O + Phosphate  (cytosol)

48. Riboflavin synthase, EC 2.5.1.9
   2 6,7-Dimethyl-8-(1-D-ribityl)lumazine => 4-(1-D-Ribitylamino)-5-aminouracil + Riboflavin  (cytosol)
   Genes: WP_058262647.1 or WP_058262650.1

49. Riboflavin kinase, EC 2.7.1.26
   ATP + Riboflavin => ADP + FMN + H+  (cytosol)
   Genes: WP_058262024.1

50. FMN adenylyltransferase, EC 2.7.7.2
   ATP + FMN + H+ => FAD + Diphosphate  (cytosol)
   Genes: WP_058262024.1

51. FMN reductase, EC 1.5.1.42
   FMN + H+ + NADH => Reduced FMN + NAD+  (cytosol)
   Genes: WP_058262832.1

52. 1,4-dihydroxy-2-napthoyl-CoA synthase
   H+ + O-Succinylbenzoyl-CoA => 1,4-dihydroxy-2-napthoyl-CoA + H2O  (cytosol)

53. 1,4-dihydroxy-2-napthoyl-CoA thioesterase
   1,4-dihydroxy-2-napthoyl-CoA + H2O => CoA + 1,4-Dihydroxy-2-naphthoate + H+  (cytosol)
   Genes: WP_058261937.1

54. Erythrose 4-phosphate dehydrogenase, EC 1.2.1.72
   D-Erythrose 4-phosphate + H2O + NAD+ <=> 4-Phospho-D-erythronate + 2 H+ + NADH  (cytosol)
   Genes: WP_058261990.1

55. Erythronate 4-phosphate (4per) dehydrogenase, EC 1.1.1.290
   4-Phospho-D-erythronate + NAD+ <=> H+ + NADH + 2-Oxo-3-hydroxy-4-phosphobutanoate  (cytosol)

56. O-Phospho-4-hydroxy-L-threonine:2-oxoglutarate aminotransferase, EC 2.6.1.52
   L-Glutamate + 2-Oxo-3-hydroxy-4-phosphobutanoate <=> 2-Oxoglutarate + O-Phospho-4-hydroxy-L-threonine  (cytosol)

57. 4-Hydroxy-L-threonine synthase, EC 4.2.3.1
   H2O + O-Phospho-4-hydroxy-L-threonine => 4-Hydroxy-L-threonine + Phosphate  (cytosol)
   Genes: WP_058261894.1

58. 4-Hydroxy-L-threonine kinase, EC 2.7.1
   4-Hydroxy-L-threonine + ATP => ADP + H+ + O-Phospho-4-hydroxy-L-threonine  (cytosol)

59. GDP diphosphokinase, EC 2.7.6.5
   ATP + GDP => AMP + H+ + Guanosine 3',5'-bis(diphosphate)  (cytosol)
   Genes: WP_058263087.1

60. Guanosine-3',5'-bis(diphosphate) 3'-diphosphatase, EC 3.1.7.2
   H2O + Guanosine 3',5'-bis(diphosphate) => GDP + Diphosphate  (cytosol)
   Genes: WP_058263087.1

61. Gamma-glutamylcysteine synthetase, EC 6.3.2.2
   ATP + L-Cysteine + L-Glutamate => ADP + Gamma-L-Glutamyl-L-cysteine + H+ + Phosphate  (cytosol)

62. Glutathione synthetase, EC 6.3.2.3
   ATP + Gamma-L-Glutamyl-L-cysteine + Glycine => ADP + Reduced glutathione + H+ + Phosphate  (cytosol)
   Genes: WP_058263001.1

63. Formaldehyde glutathione ligase (spontaneous), EC 4.4.1.22
   Formaldehyde + Reduced glutathione <=> Hydroxymethylglutathione  (cytosol)
   Genes: none (spontaneous)

64. Formaldehyde dehydrogenase, EC 1.1.1, 1.1.1.284
   Hydroxymethylglutathione + NAD+ <=> S-Formylglutathione + H+ + NADH  (cytosol)
   Genes: WP_058262685.1

65. S-Formylglutathione hydralase, EC 3.1.2.12
   S-Formylglutathione + H2O => Formate + Reduced glutathione + H+  (cytosol)
   Genes: WP_058262517.1

66. Glutathione oxidoreductase, EC 1.8.1.7
   Oxidized glutathione + H+ + NADPH <=> 2 Reduced glutathione + NADP+  (cytosol)
   Genes: WP_058262737.1

67. Glutathione hydralase (periplasmic), EC 3.4.19, 3.4.19.13
   Reduced glutathione + H2O => Cys-Gly + L-Glutamate  (periplasm)
   Genes: WP_058264202.1

68. GTP cyclohydrolase I, EC 3.5.4.16
   GTP + H2O => 2-Amino-4-hydroxy-6-(erythro-1,2,3-trihydroxypropyl)dihydropteridine triphosphate + Formate + H+  (cytosol)
   Genes: WP_082644118.1

69. Dihydroneopterin triphosphate pyrophosphatase, EC 3.6.1.67
   2-Amino-4-hydroxy-6-(erythro-1,2,3-trihydroxypropyl)dihydropteridine triphosphate + H2O => Dihydroneopterin monophosphate + H+ + Diphosphate  (cytosol)
   Genes: WP_058262144.1 or WP_058262176.1 or WP_058262290.1 or WP_058262445.1 or WP_058264100.1

70. Dihydroneopterin monophosphate dephosphorylase, EC 3.6.1.-
   Dihydroneopterin monophosphate + H2O => Dihydroneopterin + Phosphate  (cytosol)
   Genes: WP_058262144.1 or WP_058262176.1 or WP_058264100.1

71. Dihydroneopterin aldolase reversible, EC 4.1.2.25
   Dihydroneopterin <=> 6-hydroxymethyl dihydropterin + Glycolaldehyde  (cytosol)
   Genes: WP_058262708.1 or WP_058263789.1

72. 6-hydroxymethyl-dihydropterin pyrophosphokinase, EC 2.7.6.3
   6-hydroxymethyl dihydropterin + ATP => 6-hydroxymethyl-dihydropterin pyrophosphate + AMP + H+  (cytosol)
   Genes: WP_058263085.1

73. GTP cyclohydrolase II (25drapp), EC 3.5.4.25
   GTP + 3 H2O => 2,5-Diamino-6-(ribosylamino)-4-(3H)-pyrimidinone 5'-phosphate + Formate + 2 H+ + Diphosphate  (cytosol)
   Genes: WP_058261454.1 or WP_058262646.1

74. Diaminohydroxyphosphoribosylaminopryrimidine deaminase (25drapp), EC 3.5.4.26
   2,5-Diamino-6-(ribosylamino)-4-(3H)-pyrimidinone 5'-phosphate + H+ + H2O => 5-Amino-6-(5'-phosphoribosylamino)uracil + Ammonium  (cytosol)
   Genes: WP_058262700.1

75. 5-amino-6-(5-phosphoribosylamino)uracil reductase, EC 1.1.1.193
   5-Amino-6-(5'-phosphoribosylamino)uracil + H+ + NADPH => 5-Amino-6-(5'-phosphoribitylamino)uracil + NADP+  (cytosol)
   Genes: WP_058262700.1

76. Pyrimidine phosphatase, EC 3.1.3.-
   5-Amino-6-(5'-phosphoribitylamino)uracil + H2O => 4-(1-D-Ribitylamino)-5-aminouracil + Phosphate  (cytosol)

77. GTP diphosphokinase, EC 2.7.6.5
   ATP + GTP => AMP + Guanosine 3'-diphosphate 5'-triphosphate + H+  (cytosol)
   Genes: WP_058263087.1

78. Guanosine 3'-diphosphate 5'-triphosphate 3'-diphosphatase, EC 3.1.7.2
   Guanosine 3'-diphosphate 5'-triphosphate + H2O => GTP + Diphosphate  (cytosol)
   Genes: WP_058263087.1

79. Guanosine-5'-triphosphate,3'-diphosphate diphosphatase, EC 3.6.1.40
   Guanosine 3'-diphosphate 5'-triphosphate + H2O => H+ + Phosphate + Guanosine 3',5'-bis(diphosphate)  (cytosol)
   Genes: WP_058260925.1

80. Lipoyl(octanoyl) transferase
   H+ + Octanoyl-ACP (n-C8:0ACP) => Acyl carrier protein + Octanoate (protein bound)  (cytosol)
   Genes: WP_074647047.1

81. Lipoate synthase
   [4Fe-4S] iron-sulfur cluster + 2 S-Adenosyl-L-methionine + H+ + NAD+ + Octanoate (protein bound) => [2Fe-2S] iron-sulfur cluster + 2 5'-Deoxyadenosine + 2 Fe2+ + Lipoate (protein bound) + 2 L-Methionine + NADH  (cytosol)
   Genes: WP_058260975.1

82. Biotin synthase
   [2Fe-2S] iron-sulfur cluster + S-Adenosyl-L-methionine + Dethiobiotin => [2Fe-1S] desulfurated iron-sulfur cluster + Biotin + 5'-Deoxyadenosine + H+ + L-Methionine  (cytosol)

83. SUF [2Fe-2S] regeneration
   [2Fe-1S] desulfurated iron-sulfur cluster + ATP + H2O + SufBCD scaffold complex + SufSE with bound sulfur => ADP + 5 H+ + Phosphate + SufBCD with bound [2Fe-2S] cluster + SufSE sulfur acceptor complex  (cytosol)
   Genes: WP_058261095.1 and WP_058261100.1 and WP_058261101.1 and WP_058261104.1 and WP_058264431.1

84. SUF [2Fe-2S] Synthesis II
   ATP + FADH2 + 2 Fe2+ + H2O + SufBCD with bound [2Fe-2S] cluster + 2 SufSE with bound sulfur => ADP + FAD + 7 H+ + Phosphate + SufBCD with two bound [2Fe-2S] clusters + 2 SufSE sulfur acceptor complex  (cytosol)

85. SUF [4Fe-4S] Reduction
   FADH2 + 2 H+ + SufBCD with two bound [2Fe-2S] clusters => FAD + SufBCD with bound [4Fe-4S] cluster  (cytosol)
   Genes: WP_058261095.1 and WP_058261100.1 and WP_058261101.1

86. SUF [4Fe-4S] Transfer
   4 H+ + SufBCD with bound [4Fe-4S] cluster => [4Fe-4S] iron-sulfur cluster + SufBCD scaffold complex  (cytosol)
   Genes: WP_058261095.1 and WP_058261100.1 and WP_058261101.1 and WP_058263307.1

87. SUF Cysteine desulfuration
   L-Cysteine + SufSE sulfur acceptor complex => L-Alanine + SufSE with bound sulfur  (cytosol)
   Genes: (WP_058261104.1 and WP_058264431.1) or (WP_058262254.1 and WP_058264431.1)

88. SUF [2Fe-2S] Transfer
   4 H+ + SufBCD with bound [2Fe-2S] cluster => [2Fe-2S] iron-sulfur cluster + SufBCD scaffold complex  (cytosol)
   Genes: WP_058261095.1 and WP_058261100.1 and WP_058261101.1 and WP_058263307.1

89. 5'-deoxyadenosine nuclosidase
   5'-Deoxyadenosine + H2O => 5'-deoxyribose + Adenine  (cytosol)

90. Ferrochelatase, EC 4.99.1.1
   Fe2+ + Protoporphyrin => 2 H+ + Protoheme  (cytosol)
   Genes: WP_058262301.1

91. Sirohydrochlorin ferrochelatase, EC 4.99.1.4
   Fe2+ + Sirohydrochlorin => 3 H+ + Siroheme  (cytosol)
   Genes: WP_058264265.1

92. 3-methyl-2-oxobutanoate hydroxymethyltransferase, EC 2.1.2.11
   3-Methyl-2-oxobutanoate + H2O + 5,10-Methylenetetrahydrofolate => 2-Dehydropantoate + 5,6,7,8-Tetrahydrofolate  (cytosol)
   Genes: WP_058261597.1

93. 2-dehydropantoate 2-reductase, EC 1.1.1.169
   2-Dehydropantoate + H+ + NADPH => NADP+ + (R)-Pantoate  (cytosol)
   Genes: WP_058260847.1 or WP_058262706.1

94. Pantothenate synthase, EC 6.3.2.1
   Beta-Alanine + ATP + (R)-Pantoate => AMP + H+ + (R)-Pantothenate + Diphosphate  (cytosol)
   Genes: WP_058261598.1

95. Pantothenate kinase, EC 2.7.1.33
   ATP + (R)-Pantothenate => D-4'-Phosphopantothenate + ADP + H+  (cytosol)
   Genes: WP_058263409.1

96. Phosphopantothenate-cysteine ligase, EC 6.3.2.5
   D-4'-Phosphopantothenate + CTP + L-Cysteine => N-((R)-4-Phosphopantothenoyl)-L-cysteine + CMP + H+ + Diphosphate  (cytosol)
   Genes: WP_058262922.1

97. Phosphopantothenoylcysteine decarboxylase, EC 4.1.1.36
   N-((R)-4-Phosphopantothenoyl)-L-cysteine + H+ => CO2 + Pantetheine 4'-phosphate  (cytosol)
   Genes: WP_058262922.1

98. Pantetheine-phosphate adenylyltransferase, EC 2.7.7.3
   ATP + H+ + Pantetheine 4'-phosphate => Dephospho-CoA + Diphosphate  (cytosol)
   Genes: WP_058260997.1

99. Dephospho-CoA kinase, EC 2.7.1.24
   ATP + Dephospho-CoA => ADP + CoA + H+  (cytosol)
   Genes: WP_058262433.1

100. NAD diphosphatase, EC 3.6.1.9
   H2O + NAD+ => AMP + 2 H+ + NMN  (cytosol)
   Genes: WP_058263039.1 or WP_074646799.1

101. Nicotinamide-nucleotide adenylyltransferase, EC 2.7.7.18
   ATP + H+ + NMN => NAD+ + Diphosphate  (cytosol)
   Genes: WP_058263630.1

102. NAD kinase, EC 2.7.1.23
   ATP + NAD+ => ADP + H+ + NADP+  (cytosol)
   Genes: WP_058261794.1

103. NAD synthase (nh3), EC 6.3.1.5
   ATP + Deamino-NAD+ + Ammonium => AMP + H+ + NAD+ + Diphosphate  (cytosol)
   Genes: WP_058261956.1

104. Nicotinamidase, EC 3.5.1.19
   H2O + Nicotinamide => Nicotinate + Ammonium  (cytosol)
   Genes: WP_058260830.1 or WP_058262135.1

105. Nicotinic acid mononucleotide pyrophosphorylase, EC 6.3.4.21
   ATP + H2O + Nicotinate + 5-Phospho-alpha-D-ribose 1-diphosphate => ADP + Nicotinate D-ribonucleotide + Phosphate + Diphosphate  (cytosol)
   Genes: WP_058262133.1

106. Ribosylnicotinamide kinase, EC 2.7.1.22
   ATP + N Ribosylnicotinamide C11H15N2O5 => ADP + H+ + NMN  (cytosol)
   Genes: WP_058261405.1

107. Thiamine kinase, EC 2.7.1.89
   ATP + Thiamin => ADP + H+ + Thiamin monophosphate  (cytosol)

108. Thiamine-phosphate kinase, EC 2.7.4.16
   ATP + Thiamin monophosphate => ADP + Thiamine diphosphate  (cytosol)

109. Coproporphyrinogen oxidase (O2 required), EC 1.3.3.3
   Coproporphyrinogen III + 2 H+ + O2 => 2 CO2 + 2 H2O + Protoporphyrinogen IX  (cytosol)
   Genes: WP_058264106.1

110. Protoporphyrinogen oxidase (aerobic), EC 1.3.3.4
   1.5 O2 + Protoporphyrinogen IX => 3 H2O + Protoporphyrin  (cytosol)
   Genes: WP_058261884.1 or WP_074646808.1

111. Protoporphyrinogen oxidase (anaerobic), EC 1.3.3.4
   3 Fumarate + Protoporphyrinogen IX => Protoporphyrin + 3 Succinate  (cytosol)
   Genes: WP_058261884.1

112. Oxygen Independent coproporphyrinogen-III oxidase, EC 1.3.99.22
   2 S-Adenosyl-L-methionine + Coproporphyrinogen III => 2 CO2 + 2 5'-Deoxyadenosine + 2 L-Methionine + Protoporphyrinogen IX  (cytosol)
   Genes: WP_058262327.1 or WP_058264090.1

113. Glutamate-1-semialdehyde aminotransferase, EC 5.4.3.8
   L-Glutamate 1-semialdehyde <=> 5-Amino-4-oxopentanoate  (cytosol)

114. Porphobilinogen synthase, EC 4.2.1.24
   2 5-Amino-4-oxopentanoate => H+ + 2 H2O + Porphobilinogen  (cytosol)
   Genes: WP_058261088.1

115. Hydroxymethylbilane synthase, EC 4.3.1.8
   H2O + 4 Porphobilinogen => Hydroxymethylbilane + 4 Ammonium  (cytosol)

116. Uroporphyrinogen-III synthase, EC 4.2.1.75
   Hydroxymethylbilane => H2O + Uroporphyrinogen III  (cytosol)
   Genes: WP_058261195.1

117. Uroporphyrinogen methyltransferase, EC 2.1.1.107
   2 S-Adenosyl-L-methionine + Uroporphyrinogen III => 2 S-Adenosyl-L-homocysteine + Dihydrosirohydrochlorin + H+  (cytosol)
   Genes: WP_058261195.1 or WP_058264265.1

118. Sirohydrochlorin dehydrogenase (NAD), EC 1.3.1.76
   Dihydrosirohydrochlorin + NAD+ => H+ + NADH + Sirohydrochlorin  (cytosol)
   Genes: WP_058264265.1

119. Uroporphyrinogen decarboxylase (uroporphyrinogen III), EC 4.1.1.37
   4 H+ + Uroporphyrinogen III => 4 CO2 + Coproporphyrinogen III  (cytosol)
   Genes: WP_058263551.1

120. Glutamyl-tRNA reductase, EC 1.2.1.70
   L-Glutamyl-tRNA(Glu) + H+ + NADPH => L-Glutamate 1-semialdehyde + NADP+ + TRNA (Glu)  (cytosol)

121. Glutamyl-tRNA synthetase, EC 6.1.1.24
   ATP + L-Glutamate + TRNA (Glu) => AMP + L-Glutamyl-tRNA(Glu) + Diphosphate  (cytosol)
   Genes: WP_058261021.1 or WP_058261953.1

Subsystem: Cofactor and Prosthetic Group Biosynthesis